Pathway: Purine metabolism - Sphingomonas aerolata
KEGG pathway saer00230
Organism: Sphingomonas aerolata (Prokaryotes > Bacteria > Alphaproteobacteria > Sphingomonas)
Derived from the reference map by orthology, which does not show that the pathway is active here.
Class: Metabolism > Nucleotide metabolism

## De novo purine biosynthesis, PRPP + glutamine => IMP (module M00048, complete in this genome)
1) 5-Phospho-alpha-D-ribose 1-diphosphate + L-Glutamine => 5-Phosphoribosylamine. 5-Phosphoribosylamine + Diphosphate + L-Glutamate <=> L-Glutamine + 5-Phospho-alpha-D-ribose 1-diphosphate + H2O (R01072, EC 2.4.2.14). Catalysed by amidophosphoribosyltransferase: purF (NEF64_10470).
2) 5-Phosphoribosylamine => 5'-Phosphoribosylglycinamide. ATP + 5-Phosphoribosylamine + Glycine <=> ADP + Orthophosphate + 5'-Phosphoribosylglycinamide (R04144, EC 6.3.4.13). Catalysed by phosphoribosylamine---glycine ligase: purD (NEF64_02955).
3) 5'-Phosphoribosylglycinamide => 5'-Phosphoribosyl-N-formylglycinamide. 10-Formyltetrahydrofolate + 5'-Phosphoribosylglycinamide <=> Tetrahydrofolate + 5'-Phosphoribosyl-N-formylglycinamide (R04325, EC 2.1.2.2). Catalysed by phosphoribosylglycinamide formyltransferase 1: purN (NEF64_10175).
4) 5'-Phosphoribosyl-N-formylglycinamide => 2-(Formamido)-N1-(5'-phosphoribosyl)acetamidine. ATP + 5'-Phosphoribosyl-N-formylglycinamide + L-Glutamine + H2O <=> ADP + Orthophosphate + 2-(Formamido)-N1-(5'-phosphoribosyl)acetamidine + L-Glutamate (R04463, EC 6.3.5.3). Catalysed by phosphoribosylformylglycinamidine synthase subunit PurS: purS (NEF64_06785); phosphoribosylformylglycinamidine synthase subunit PurQ / glutaminase: purQ (NEF64_06780); phosphoribosylformylglycinamidine synthase subunit PurL: purL (NEF64_05795).
5) 2-(Formamido)-N1-(5'-phosphoribosyl)acetamidine => Aminoimidazole ribotide. ATP + 2-(Formamido)-N1-(5'-phosphoribosyl)acetamidine <=> ADP + Orthophosphate + Aminoimidazole ribotide (R04208, EC 6.3.3.1). Catalysed by phosphoribosylformylglycinamidine cyclo-ligase: purM (NEF64_10180).
6) Aminoimidazole ribotide => 5-Carboxyamino-1-(5-phospho-D-ribosyl)imidazole. ATP + Aminoimidazole ribotide + HCO3- <=> ADP + Orthophosphate + 5-Carboxyamino-1-(5-phospho-D-ribosyl)imidazole (R07404, EC 6.3.4.18). Catalysed by 5-(carboxyamino)imidazole ribonucleotide synthase: NEF64_17585.
7) 5-Carboxyamino-1-(5-phospho-D-ribosyl)imidazole <=> 1-(5-Phospho-D-ribosyl)-5-amino-4-imidazolecarboxylate (R07405, EC 5.4.99.18). Catalysed by 5-(carboxyamino)imidazole ribonucleotide mutase: purE (NEF64_17590).
8) 1-(5-Phospho-D-ribosyl)-5-amino-4-imidazolecarboxylate <=> 1-(5'-Phosphoribosyl)-5-amino-4-(N-succinocarboxamide)-imidazole. ATP + 1-(5-Phospho-D-ribosyl)-5-amino-4-imidazolecarboxylate + L-Aspartate <=> ADP + Orthophosphate + 1-(5'-Phosphoribosyl)-5-amino-4-(N-succinocarboxamide)-imidazole (R04591, EC 6.3.2.6). Catalysed by phosphoribosylaminoimidazole-succinocarboxamide synthase: NEF64_06790.
9) 1-(5'-Phosphoribosyl)-5-amino-4-(N-succinocarboxamide)-imidazole <=> 1-(5'-Phosphoribosyl)-5-amino-4-imidazolecarboxamide. 1-(5'-Phosphoribosyl)-5-amino-4-(N-succinocarboxamide)-imidazole <=> Fumarate + 1-(5'-Phosphoribosyl)-5-amino-4-imidazolecarboxamide (R04559, EC 4.3.2.2). Catalysed by adenylosuccinate lyase: purB (NEF64_14915).
10) 1-(5'-Phosphoribosyl)-5-amino-4-imidazolecarboxamide => 1-(5'-Phosphoribosyl)-5-formamido-4-imidazolecarboxamide. 10-Formyltetrahydrofolate + 1-(5'-Phosphoribosyl)-5-amino-4-imidazolecarboxamide <=> Tetrahydrofolate + 1-(5'-Phosphoribosyl)-5-formamido-4-imidazolecarboxamide (R04560, EC 2.1.2.3). Catalysed by phosphoribosylaminoimidazolecarboxamide formyltransferase / IMP cyclohydrolase: purH (NEF64_01120).
11) 1-(5'-Phosphoribosyl)-5-formamido-4-imidazolecarboxamide <=> IMP. IMP + H2O <=> 1-(5'-Phosphoribosyl)-5-formamido-4-imidazolecarboxamide (R01127, EC 3.5.4.10). Catalysed by phosphoribosylaminoimidazolecarboxamide formyltransferase / IMP cyclohydrolase: purH.

## Adenine ribonucleotide degradation, AMP => Urate (module M00958, complete in this genome)
1) AMP => IMP. Reaction R00181. No gene is listed for this step.
2) IMP => Inosine. IMP + H2O <=> Inosine + Orthophosphate (R01126, EC 3.1.3.5). Catalysed by 5'/3'-nucleotidase: surE (NEF64_07975).
3) From the substrate of step 1: AMP => Adenosine. AMP + H2O <=> Adenosine + Orthophosphate (R00183, EC 3.1.3.5). Catalysed by 5'/3'-nucleotidase: surE.
4) Adenosine => Inosine. Adenosine + H2O <=> Inosine + Ammonia (R01560, EC 3.5.4.4). Catalysed by purine-nucleoside/S-methyl-5'-thioadenosine phosphorylase / adenosine deaminase: pgeF (NEF64_02865).
5) Inosine <=> Hypoxanthine. Inosine + Orthophosphate <=> Hypoxanthine + alpha-D-Ribose 1-phosphate (R01863, EC 2.4.2.1). Catalysed by purine-nucleoside/S-methyl-5'-thioadenosine phosphorylase / adenosine deaminase: pgeF.
6) Hypoxanthine => Xanthine. Hypoxanthine + NAD+ + H2O <=> Xanthine + NADH + H+ (R01768, EC 1.17.1.4). Catalysed by xanthine dehydrogenase YagR molybdenum-binding subunit: NEF64_08040, NEF64_08165, NEF64_08485, NEF64_08495, NEF64_09570, NEF64_15760, NEF64_15765; xanthine dehydrogenase YagS FAD-binding subunit: NEF64_08045, NEF64_08160, NEF64_08500, NEF64_09575, NEF64_15755; xanthine dehydrogenase YagT iron-sulfur-binding subunit: paoA (NEF64_08050), paoA (NEF64_08155), paoA (NEF64_08505), NEF64_09580, NEF64_15750.
7) Xanthine => Urate. Xanthine + NAD+ + H2O <=> Urate + NADH + H+ (R02103, EC 1.17.1.4). Catalysed by xanthine dehydrogenase YagR molybdenum-binding subunit: NEF64_08040, NEF64_08165, NEF64_08485, NEF64_08495, NEF64_09570, NEF64_15760, NEF64_15765; xanthine dehydrogenase YagS FAD-binding subunit: NEF64_08045, NEF64_08160, NEF64_08500, NEF64_09575, NEF64_15755; xanthine dehydrogenase YagT iron-sulfur-binding subunit: paoA, NEF64_09580, NEF64_15750.

## Guanine ribonucleotide biosynthesis, IMP => GDP,GTP (module M00050, complete in this genome)
1) IMP => Xanthosine 5'-phosphate. IMP + NAD+ + H2O <=> Xanthosine 5'-phosphate + NADH + H+ (R01130, EC 1.1.1.205). Catalysed by IMP dehydrogenase: guaB (NEF64_10115).
2) Xanthosine 5'-phosphate => GMP. ATP + Xanthosine 5'-phosphate + Ammonia <=> AMP + Diphosphate + GMP (R01230, EC 6.3.5.2). Catalysed by GMP synthase (glutamine-hydrolysing): guaA (NEF64_06755). Alternatively: ATP + Xanthosine 5'-phosphate + L-Glutamine + H2O <=> AMP + Diphosphate + GMP + L-Glutamate (R01231, EC 6.3.5.2). Catalysed by GMP synthase (glutamine-hydrolysing): guaA.
3) GMP <=> GDP. ATP + GMP <=> ADP + GDP (R00332, EC 2.7.4.8). Catalysed by guanylate kinase: gmk (NEF64_18070).
4) GDP <=> GTP. ATP + GDP <=> ADP + GTP (R00330, EC 2.7.4.6). Catalysed by nucleoside-diphosphate kinase: ndk (NEF64_10160).

## Adenine ribonucleotide biosynthesis, IMP => ADP,ATP (module M00049, complete in this genome)
1) IMP => N6-(1,2-Dicarboxyethyl)-AMP. GTP + IMP + L-Aspartate <=> GDP + Orthophosphate + N6-(1,2-Dicarboxyethyl)-AMP (R01135, EC 6.3.4.4). Catalysed by adenylosuccinate synthase: NEF64_03840.
2) N6-(1,2-Dicarboxyethyl)-AMP => AMP. N6-(1,2-Dicarboxyethyl)-AMP <=> Fumarate + AMP (R01083, EC 4.3.2.2). Catalysed by adenylosuccinate lyase: purB.
3) AMP <=> ADP. ATP + AMP <=> 2 ADP (R00127, EC 2.7.4.3). Catalysed by adenylate kinase: NEF64_06715.
4) ADP <=> ATP. ATP + NDP <=> ADP + Nucleoside triphosphate (R00331, EC 2.7.4.6). Catalysed by nucleoside-diphosphate kinase: ndk.

## Deoxyribonucleotide biosynthesis, ADP/GDP/CDP/UDP => dATP/dGTP/dCTP/dUTP (module M00053, complete in this genome)
1) ADP => dADP. dADP + Thioredoxin disulfide + H2O <=> Thioredoxin + ADP (R02017, EC 1.17.4.1). Catalysed by ribonucleoside-diphosphate reductase alpha chain: NEF64_16345; ribonucleoside-diphosphate reductase beta chain: NEF64_16415.
2) dADP <=> dATP. ATP + dADP <=> ADP + dATP (R01137, EC 2.7.4.6). Catalysed by nucleoside-diphosphate kinase: ndk.
3) New starting compound: GDP => dGDP. dGDP + Thioredoxin disulfide + H2O <=> GDP + Thioredoxin (R02019, EC 1.17.4.1). Catalysed by ribonucleoside-diphosphate reductase alpha chain: NEF64_16345; ribonucleoside-diphosphate reductase beta chain: NEF64_16415.
4) dGDP <=> dGTP. ATP + dGDP <=> ADP + dGTP (R01857, EC 2.7.4.6). Catalysed by nucleoside-diphosphate kinase: ndk.
5) New starting compound: CDP => dCDP. dCDP + Thioredoxin disulfide + H2O <=> Thioredoxin + CDP (R02024, EC 1.17.4.1). Catalysed by ribonucleoside-diphosphate reductase alpha chain: NEF64_16345; ribonucleoside-diphosphate reductase beta chain: NEF64_16415.
6) dCDP => dCTP. ATP + dCDP <=> ADP + dCTP (R02326, EC 2.7.4.6). Catalysed by nucleoside-diphosphate kinase: ndk.
7) New starting compound: UDP => dUDP. dUDP + Thioredoxin disulfide + H2O <=> Thioredoxin + UDP (R02018, EC 1.17.4.1). Catalysed by ribonucleoside-diphosphate reductase alpha chain: NEF64_16345; ribonucleoside-diphosphate reductase beta chain: NEF64_16415.
8) dUDP => dUTP. ATP + dUDP <=> ADP + dUTP (R02331, EC 2.7.4.6). Catalysed by nucleoside-diphosphate kinase: ndk.

## Guanine ribonucleotide degradation, GMP => Urate (module M00959, partly present)
1) GMP => Guanosine. GMP + H2O <=> Guanosine + Orthophosphate (R01227, EC 3.1.3.5). Catalysed by 5'/3'-nucleotidase: surE.
2) Guanosine <=> Guanine. Guanosine + Orthophosphate <=> Guanine + alpha-D-Ribose 1-phosphate (R02147, EC 2.4.2.1). Catalysed by purine-nucleoside/S-methyl-5'-thioadenosine phosphorylase / adenosine deaminase: pgeF.
3) Guanine => Xanthine. Reaction R01676. No gene is listed for this step.
4) Xanthine => Urate. Reaction R02103 (NEF64_08040, NEF64_08165, NEF64_08485, NEF64_08495, NEF64_09570, NEF64_15760, NEF64_15765, NEF64_08045, NEF64_08160, NEF64_08500, NEF64_09575, NEF64_15755, paoA, NEF64_09580, NEF64_15750), as in step 7 of module M00958.

## Further reactions
  D-Ribose 5-phosphate => 5-Phospho-alpha-D-ribose 1-diphosphate. ATP + D-Ribose 5-phosphate <=> AMP + 5-Phospho-alpha-D-ribose 1-diphosphate (R01049, EC 2.7.6.1). Catalysed by ribose-phosphate pyrophosphokinase: NEF64_01590.
  AMP => Adenine. AMP + H2O <=> Adenine + D-Ribose 5-phosphate (R00182, EC 3.2.2.4). Catalysed by AMP nucleosidase: NEF64_12005.
  Adenine => Hypoxanthine. Adenine + H2O <=> Hypoxanthine + Ammonia (R01244, EC 3.5.4.2). Catalysed by adenine deaminase: NEF64_17835.
  dAMP <=> dADP. ATP + dAMP <=> ADP + dADP (R01547, EC 2.7.4.3). Catalysed by adenylate kinase: NEF64_06715.
  dAMP <=> Deoxyadenosine. dAMP + H2O <=> Deoxyadenosine + Orthophosphate (R02088, EC 3.1.3.5). Catalysed by 5'/3'-nucleotidase: surE.
  Adenosine <=> Adenine. Adenosine + Orthophosphate <=> Adenine + alpha-D-Ribose 1-phosphate (R01561, EC 2.4.2.1). Catalysed by purine-nucleoside/S-methyl-5'-thioadenosine phosphorylase / adenosine deaminase: pgeF.
  Xanthosine 5'-phosphate => Xanthosine. Xanthosine 5'-phosphate + H2O <=> Xanthosine + Orthophosphate (R02719, EC 3.1.3.5). Catalysed by 5'/3'-nucleotidase: surE.
  ATP => AMP. ATP + H2O <=> AMP + Diphosphate (R00087, EC 3.6.1.9). Catalysed by nucleoside triphosphate diphosphatase: mazG (NEF64_10290).
  dGTP => dGMP. dGTP + H2O <=> dGMP + Diphosphate (R01855, EC 3.6.1.-). Catalysed by XTP/dITP diphosphohydrolase: rdgB (NEF64_14970).
  dGMP <=> Deoxyguanosine. dGMP + H2O <=> Deoxyguanosine + Orthophosphate (R01968, EC 3.1.3.5). Catalysed by 5'/3'-nucleotidase: surE.
  dGMP <=> dGDP. ATP + dGMP <=> ADP + dGDP (R02090, EC 2.7.4.8). Catalysed by guanylate kinase: gmk.
  N6-Succino-2-amino-2'-deoxyadenylate => dZMP. N6-Succino-2-amino-2'-deoxyadenylate <=> dZMP + Fumarate (R12851, EC 4.3.2.2). Catalysed by adenylosuccinate lyase: purB.
  dZMP => dZDP. dZMP + ATP <=> dZDP + ADP (R12852, EC 2.7.4.8). Catalysed by guanylate kinase: gmk.
  dZDP => dZTP. dZDP + ATP <=> dZTP + ADP (R12853, EC 2.7.4.6). Catalysed by nucleoside-diphosphate kinase: ndk.
  dGTP => Deoxyguanosine. dGTP + H2O <=> Deoxyguanosine + Triphosphate (R01856, EC 3.1.5.1). Catalysed by dGTPase: NEF64_14570.
  GTP => GMP. GTP + H2O <=> GMP + Diphosphate (R00426, EC 3.6.1.9). Catalysed by nucleoside triphosphate diphosphatase: mazG.
  GTP => Guanosine 3'-diphosphate 5'-triphosphate. ATP + GTP <=> AMP + Guanosine 3'-diphosphate 5'-triphosphate (R00429, EC 2.7.6.5). Catalysed by GTP diphosphokinase / guanosine-3',5'-bis(diphosphate) 3'-diphosphatase: NEF64_02800.
  Guanosine 3'-diphosphate 5'-triphosphate <=> Guanosine 3',5'-bis(diphosphate). Guanosine 3'-diphosphate 5'-triphosphate + H2O <=> Guanosine 3',5'-bis(diphosphate) + Orthophosphate (R03409, EC 3.6.1.11, 3.6.1.40). Catalysed by exopolyphosphatase / guanosine-5'-triphosphate,3'-diphosphate pyrophosphatase: NEF64_00840.
  Guanosine 3',5'-bis(diphosphate) <=> GDP. Guanosine 3',5'-bis(diphosphate) + H2O <=> GDP + Diphosphate (R00336, EC 3.1.7.2). Catalysed by GTP diphosphokinase / guanosine-3',5'-bis(diphosphate) 3'-diphosphatase: NEF64_02800.
  IDP <=> ITP. ATP + IDP <=> ADP + ITP (R00722, EC 2.7.4.6). Catalysed by nucleoside-diphosphate kinase: ndk.
  ITP => IMP. ITP + H2O <=> IMP + Diphosphate (R00720, EC 3.6.1.66). Catalysed by XTP/dITP diphosphohydrolase: rdgB; nucleoside triphosphate diphosphatase: mazG.
  ADP-ribose => D-Ribose 5-phosphate. ADP-ribose + H2O <=> AMP + D-Ribose 5-phosphate (R01054, EC 3.6.1.13, 3.6.1.-). Catalysed by ADP-ribose diphosphatase: NEF64_15285.
  alpha-D-Ribose 1-phosphate <=> D-Ribose 5-phosphate (R01057, EC 5.4.2.2). Catalysed by phosphoglucomutase: NEF64_03990.
  XTP => Xanthosine 5'-phosphate. XTP + H2O <=> Xanthosine 5'-phosphate + Diphosphate (R02720, EC 3.6.1.66). Catalysed by XTP/dITP diphosphohydrolase: rdgB.
  dIDP <=> dITP. ATP + dIDP <=> ADP + dITP (R03530, EC 2.7.4.6). Catalysed by nucleoside-diphosphate kinase: ndk.
  dITP => 2'-Deoxyinosine 5'-phosphate. dITP + H2O <=> 2'-Deoxyinosine 5'-phosphate + Diphosphate (R03531, EC 3.6.1.66). Catalysed by XTP/dITP diphosphohydrolase: rdgB.
  3'-AMP => Adenosine. 3'-AMP + H2O <=> Adenosine + Orthophosphate (R01562, EC 3.1.3.6). Catalysed by 5'/3'-nucleotidase: surE.
  Guanosine 3'-phosphate => Guanosine. Guanosine 3'-phosphate + H2O <=> Guanosine + Orthophosphate (R02148, EC 3.1.3.6). Catalysed by 5'/3'-nucleotidase: surE.
  Sulfate => Adenylyl sulfate. ATP + Sulfate <=> Diphosphate + Adenylyl sulfate (R00529, EC 2.7.7.4). Catalysed by bifunctional enzyme CysN/CysC: cysN (NEF64_10700); sulfate adenylyltransferase subunit 2: cysD (NEF64_10695).
  Adenylyl sulfate => 3'-Phosphoadenylyl sulfate. ATP + Adenylyl sulfate <=> ADP + 3'-Phosphoadenylyl sulfate (R00509, EC 2.7.1.25). Catalysed by bifunctional enzyme CysN/CysC: cysN.

## Modules complete in this genome
  De novo purine biosynthesis, PRPP + glutamine => IMP (M00048)
  Adenine ribonucleotide biosynthesis, IMP => ADP,ATP (M00049)
  Guanine ribonucleotide biosynthesis, IMP => GDP,GTP (M00050)
  Deoxyribonucleotide biosynthesis, ADP/GDP/CDP/UDP => dATP/dGTP/dCTP/dUTP (M00053)
  PRPP biosynthesis, ribose-5P => PRPP (M00005)
  Adenine ribonucleotide degradation, AMP => Urate (M00958)
